AGORA2 Cellulosimicrobium cellulans J36: Thiamine metabolism
Organism: Cellulosimicrobium cellulans J36
8 reactions and 10 genes.

reaction | equation | compartment | EC | gene rule | PMID
GLYO: Glycine oxidase | Glycine + O2 => Hydrogen peroxide + Iminoglycine | cytosol | 1.4.3.19 | g.216424.CDS.1666 | -
GLYO1i: GLYO1 | Glycine + H2O + O2 => glyoxylate + Hydrogen peroxide + Ammonium | cytosol | - | g.216424.CDS.1666 | -
PMPK: phosphomethylpyrimidine kinase | 4-Amino-2-methyl-5-phosphomethylpyrimidine + ATP => 2-Methyl-4-amino-5-hydroxymethylpyrimidine diphosphate + ADP | cytosol | 2.7.4.7 | g.216424.CDS.962 or g.216424.CDS.2727 | -
TMPPP: thiamine-phosphate diphosphorylase | 2-Methyl-4-amino-5-hydroxymethylpyrimidine diphosphate + 4-Methyl-5-(2-phosphoethyl)-thiazole + H+ => Diphosphate + Thiamin monophosphate | cytosol | 2.5.1.3 | g.216424.CDS.1778 | -
TMPK: thiamine-phosphate kinase | ATP + Thiamin monophosphate => ADP + Thiamine diphosphate | cytosol | 2.7.4.16 | g.216424.CDS.1033 | -
THZPSN: thiazole phosphate synthesis | ATP + L-cysteine + 1-deoxy-D-xylulose 5-phosphate + L-tyrosine => 4-Hydroxy-benzyl alcohol + 4-Methyl-5-(2-phosphoethyl)-thiazole + L-alanine + AMP + CO2 + H2O + H+ + Diphosphate | cytosol | - | g.216424.CDS.1658 and unknown gene and g.216424.CDS.2802 and unknown genes and g.216424.CDS.1048 | -
TMDPK: Thiamin Pyrophosphokinase (Ec 2.7.6.2) | ATP + Thiamin => AMP + H+ + Thiamine diphosphate | cytosol | 2.7.6.2 | - | -
TMN: thiaminase | H2O + Thiamin => 4-Amino-5-hydroxymethyl-2-methylpyrimidine + 4-Methyl-5-(2-hydroxyethyl)-thiazole + H+ | cytosol | 3.5.99.2 | g.216424.CDS.2547 or g.216424.CDS.3154 | -